Coenzyme M-coenzyme B heterodisulfide reduction in Archaeoglobus fulgidus DSM 4304

Class: Cofactor metabolism. Proteins placed by automatic annotation (unreviewed entries).

Other members. Genes: AF_1377 (O28894), AF_1238 (O29030), AF_0663 (O29594), AF_0662 (O29595)
